Phosphate and sulfur in Mycobacterium aromaticivorans JS19b1 JCM 16368
Subsystem of EMBL GEMs Mycobacterium aromaticivorans JS19b1 JCM 16368, a genome-scale metabolic model of Mycobacterium aromaticivorans JS19b1 JCM 16368. It holds 8 reactions and 2 genes.
The model file names no subsystems; reactions are grouped by the subsystem or pathway that their identifiers have in BiGG, VMH, KEGG or MetaCyc, so a group may be only a fragment of its pathway.

1. FMN dependent monooxygenase  ethanesulfonate (FDMO1)
   O2 + Ethanesulfonate + Flavin mononucleotide reduced => Acetaldehyde + FMN + H+ + H2O + Sulfite  (cytosol)
   Genes: WP_036345372.1

2. Sulfite reductase  NADPH2 (SULR_1), EC 1.8.1.2
   4 H+ + 3 NADPH + Sulfite => 3 H2O + Hydrogen sulfide + 3 NADP+  (cytosol)
   Genes: WP_036339074.1

3. FmnRD dependent monooxygenase  methanesulfonate (FDMO_1)
   Methanesulfonate + O2 + Flavin mononucleotide reduced => Formaldehyde + FMN + H+ + H2O + Sulfite  (cytosol)
   Genes: WP_036345372.1

4. FMN dependent monooxygenase  butanesulfonate (FDMO2_1)
   O2 + Butanesulfonate + Flavin mononucleotide reduced => Butanal + FMN + H+ + H2O + Sulfite  (cytosol)
   Genes: WP_036345372.1

5. FMN dependent monooxygenase  hexanesulfonate (FDMO3_1)
   O2 + Flavin mononucleotide reduced + Hexanesulfonate => FMN + H+ + H2O + Sulfite + Hexanal  (cytosol)
   Genes: WP_036345372.1

6. FMN dependent monooxygenase  taurine (FDMO4_1)
   O2 + Taurine + Flavin mononucleotide reduced => FMN + H+ + H2O + Sulfite + Aminoacetaldehyde  (cytosol)
   Genes: WP_036345372.1

7. FMN dependent monooxygenase  sulfoacetate (FDMO5_1)
   O2 + Flavin mononucleotide reduced + Sulfoacetate => FMN + Glyoxylate + H+ + H2O + Sulfite  (cytosol)
   Genes: WP_036345372.1

8. FMN dependent monooxygenase  isethionate (FDMO6_1)
   O2 + Flavin mononucleotide reduced + Isethionate => FMN + Glycolaldehyde + H+ + H2O + Sulfite  (cytosol)
   Genes: WP_036345372.1